Fatty acid biosynthesis in Gloeocapsopsis dulcis
Subsystem of G._dulcis_model (Drrachelmoore/Gloeocapsopsis_dulcis-GEM), a genome-scale metabolic model of Gloeocapsopsis dulcis. It holds 34 reactions.
The model file names no subsystems; reactions are grouped by the subsystem or pathway that their identifiers have in BiGG, VMH, KEGG or MetaCyc, so a group may be only a fragment of its pathway.

1. Acetyl-CoA:carbon-dioxide ligase (ADP-forming), EC 6.4.1.2
   ATP + Acetyl-CoA + H2CO3 => ADP + Phosphate + H+ + Malonyl-CoA  (cytosol)

2. Malonyl-CoA:[acyl-carrier-protein] S-malonyltransferase, EC 2.3.1.85, 2.3.1.39, 2.3.1.86
   H+ + Malonyl-CoA + ACP <=> CoA + Malonyl-acyl-carrierprotein-  (cytosol)

3. Decanoyl-[acyl-carrier protein]:malonyl-[acyl-carrier-protein] C-acyltransferase (decarboxylating), EC 2.3.1.86, 2.3.1.85, 2.3.1.41, 2.3.1.179, 2.3.1.180
   Decanoyl-ACP + Malonyl-acyl-carrierprotein- => CO2 + 3-oxododecanoyl-acp + ACP  (cytosol)

4. (3R)-3-Hydroxydodecanoyl-[acyl-carrier-protein]:NADP+ oxidoreductase, EC 1.1.1.100, 2.3.1.86, 2.3.1.85
   NADP + D-3-Hydroxydodecanoyl-[acp] <=> NADPH + 3-oxododecanoyl-acp  (cytosol)

5. [Acyl-carrier-protein] acetyltransferase
   CoA + H+ + hexadecanoyl-acp <=> Palmitoyl-CoA + ACP  (cytosol)

6. acetyl-CoA:[acyl-carrier-protein] S-acetyltransferase, EC 2.3.1.86, 2.3.1.38, 2.3.1.85, 2.3.1.179, 2.3.1.180
   Acetyl-CoA + ACP <=> CoA + Acetyl-ACP  (cytosol)

7. Acyl-[acyl-carrier-protein]:malonyl-[acyl-carrier-protein] C-acyltransferase (decarboxylating), EC 2.3.1.86, 2.3.1.85, 2.3.1.41, 2.3.1.179, 2.3.1.180
   Malonyl-acyl-carrierprotein- + Acetyl-ACP => CO2 + Acetoacetyl-ACP + ACP  (cytosol)

8. (3R)-3-Hydroxybutanoyl-[acyl-carrier protein]:NADP+ oxidoreductase, EC 1.1.1.100, 2.3.1.86, 2.3.1.85
   NADP + (R)-3-Hydroxybutanoyl-[acyl-carrier protein] <=> NADPH + Acetoacetyl-ACP  (cytosol)

9. dodecanoyl-[acyl-carrier-protein]:malonyl-[acyl-carrier-protein] C-acyltransferase (decarboxylating), EC 2.3.1.86, 2.3.1.85, 2.3.1.41, 2.3.1.179, 2.3.1.180
   Dodecanoyl-ACP + Malonyl-acyl-carrierprotein- => CO2 + 3-oxotetradecanoyl-acp + ACP  (cytosol)

10. (3R)-3-Hydroxytetradecanoyl-[acyl-carrier-protein]:NADP+ oxidoreductase, EC 1.1.1.100, 2.3.1.86, 2.3.1.85
   NADP + HMA <=> NADPH + 3-oxotetradecanoyl-acp  (cytosol)

11. Octanoyl-[acyl-carrier protein]:malonyl-[acyl-carrier-protein] C-acyltransferase (decarboxylating), EC 2.3.1.86, 2.3.1.85, 2.3.1.41, 2.3.1.179, 2.3.1.180
   Octanoyl-ACP + Malonyl-acyl-carrierprotein- => CO2 + 3-oxodecanoyl-acp + ACP  (cytosol)

12. (3R)-3-Hydroxydecanoyl-[acyl-carrier-protein]:NADP+ oxidoreductase, EC 1.1.1.100, 2.3.1.86, 2.3.1.85
   NADP + (R)-3-Hydroxydecanoyl-[acyl-carrier protein] <=> NADPH + H+ + 3-oxodecanoyl-acp  (cytosol)

13. FabH, EC 2.3.1.180
   Acetyl-CoA + Malonyl-acyl-carrierprotein- => CoA + CO2 + Acetoacetyl-ACP  (cytosol)

14. hexanoyl-[acyl-carrier protein]:malonyl-[acyl-carrier-protein] C-acyltransferase (decarboxylating), EC 2.3.1.86, 2.3.1.85, 2.3.1.41, 2.3.1.179, 2.3.1.180
   H+ + Hexanoyl-ACP + Malonyl-acyl-carrierprotein- => CO2 + 3-oxooctanoyl-acp + ACP  (cytosol)

15. (3R)-3-Hydroxyoctanoyl-[acyl-carrier-protein]:NADP+ oxidoreductase, EC 1.1.1.100, 2.3.1.86, 2.3.1.85
   NADP + (R)-3-Hydroxyoctanoyl-[acyl-carrier protein] <=> NADPH + H+ + 3-oxooctanoyl-acp  (cytosol)

16. butyryl-[acyl-carrier protein]:malonyl-[acyl-carrier-protein] C-acyltransferase (decarboxylating), EC 2.3.1.86, 2.3.1.85, 2.3.1.41, 2.3.1.179, 2.3.1.180
   Butyryl-ACP + Malonyl-acyl-carrierprotein- => CO2 + 3-Oxohexanoyl-[acp] + ACP  (cytosol)

17. (3R)-3-Hydroxyhexanoyl-[acyl-carrier-protein]:NADP+ oxidoreductase, EC 1.1.1.100, 2.3.1.86, 2.3.1.85
   NADP + D-3-Hydroxyhexanoyl-[acp] <=> NADPH + 3-Oxohexanoyl-[acp]  (cytosol)

18. Tetradecanoyl-[acyl-carrier protein]:malonyl-[acyl-carrier-protein] C-acyltransferase (decarboxylating), EC 2.3.1.86, 2.3.1.85, 2.3.1.41, 2.3.1.179, 2.3.1.180
   Myristoyl-ACP + Malonyl-acyl-carrierprotein- => CO2 + 3-oxohexadecanoyl-acp + ACP  (cytosol)

19. (3R)-3-Hydroxypalmitoyl-[acyl-carrier-protein]:NADP+ oxidoreductase, EC 1.1.1.100, 2.3.1.86, 2.3.1.85
   NADP + R-3-hydroxypalmitoyl-acyl-carrierprotein- <=> NADPH + 3-oxohexadecanoyl-acp  (cytosol)

20. biotin-carboxyl-carrier-protein:carbon-dioxide ligase (ADP-forming), EC 6.3.4.14
   ATP + H2CO3 + Holo-[carboxylase] => ADP + Phosphate + H+ + Carboxybiotin-carboxyl-carrier protein  (cytosol)

21. (3R)-3-Hydroxybutanoyl-[acyl-carrier-protein] hydro-lyase, EC 4.2.1.58, 2.3.1.85, 2.3.1.86, 4.2.1.61, 4.2.1.60
   (R)-3-Hydroxydecanoyl-[acyl-carrier protein] => H2O + H+ + (2E)-Decenoyl-[acp]  (cytosol)

22. Decanoyl-[acyl-carrier protein]:malonyl-CoA C-acyltransferase(decarboxylating, oxoacyl- and enoyl-reducing), EC 1.3.1.9, 2.3.1.86
   NADH + 2 H+ + (2E)-Decenoyl-[acp] => NAD + Decanoyl-ACP  (cytosol)

23. Tetradecanoyl-[acyl-carrier protein]:malonyl-CoA C-acyltransferase(decarboxylating, oxoacyl- and enoyl-reducing), EC 1.3.1.9, 2.3.1.86
   NADH + 2 H+ + (2E)-Tetradecenoyl-[acp] => NAD + Myristoyl-ACP  (cytosol)

24. (3R)-3-Hydroxybutanoyl-[acyl-carrier-protein] hydro-lyase, EC 4.2.1.58, 2.3.1.85, 2.3.1.86, 4.2.1.59, 4.2.1.61, 4.2.1.60
   D-3-Hydroxydodecanoyl-[acp] <=> H2O + (2E)-Dodecenoyl-[acp]  (cytosol)

25. Dodecanoyl-[acyl-carrier protein]:malonyl-CoA C-acyltransferase(decarboxylating, oxoacyl- and enoyl-reducing), EC 1.3.1.9, 2.3.1.86
   NADH + 2 H+ + (2E)-Dodecenoyl-[acp] => NAD + Dodecanoyl-ACP  (cytosol)

26. (3R)-3-Hydroxybutanoyl-[acyl-carrier-protein] hydro-lyase, EC 4.2.1.58
   (R)-3-Hydroxybutanoyl-[acyl-carrier protein] <=> H2O + But-2-enoyl-[acyl-carrier protein]  (cytosol)

27. Butyryl-[acyl-carrier protein]:malonyl-CoA C-acyltransferase(decarboxylating, oxoacyl- and enoyl-reducing), EC 1.3.1.9, 2.3.1.86
   NADH + 2 H+ + But-2-enoyl-[acyl-carrier protein] => NAD + Butyryl-ACP  (cytosol)

28. Palmitate:CoA ligase (AMP-forming), EC 6.2.1.3
   ATP + CoA + Palmitate => PPi + AMP + H+ + Palmitoyl-CoA  (cytosol)

29. (3R)-3-Hydroxybutanoyl-[acyl-carrier-protein] hydro-lyase, EC 4.2.1.58, 2.3.1.85, 2.3.1.86, 4.2.1.59, 4.2.1.61
   (R)-3-Hydroxyoctanoyl-[acyl-carrier protein] <=> H2O + (2E)-Octenoyl-[acp]  (cytosol)

30. Octanoyl-[acyl-carrier protein]:malonyl-CoA C-acyltransferase(decarboxylating, oxoacyl- and enoyl-reducing), EC 1.3.1.9, 2.3.1.86
   NADH + H+ + (2E)-Octenoyl-[acp] => NAD + Octanoyl-ACP  (cytosol)

31. (3R)-3-Hydroxybutanoyl-[acyl-carrier-protein] hydro-lyase, EC 4.2.1.59, 2.3.1.85, 2.3.1.86, 4.2.1.58
   D-3-Hydroxyhexanoyl-[acp] <=> H2O + (2E)-Hexenoyl-[acp]  (cytosol)

32. Hexanoyl-[acyl-carrier protein]:malonyl-CoA C-acyltransferase(decarboxylating, oxoacyl- and enoyl-reducing), EC 1.3.1.9, 2.3.1.86
   NADH + H+ + (2E)-Hexenoyl-[acp] => NAD + Hexanoyl-ACP  (cytosol)

33. (3R)-3-Hydroxypalmitoyl-[acyl-carrier-protein] hydro-lyase, EC 4.2.1.61, 2.3.1.85, 2.3.1.86
   R-3-hydroxypalmitoyl-acyl-carrierprotein- <=> H2O + (2E)-Hexadecenoyl-[acp]  (cytosol)

34. Hexadecanoyl-[acyl-carrier protein]:malonyl-CoA C-acyltransferase(decarboxylating, oxoacyl- and enoyl-reducing), EC 1.3.1.9, 2.3.1.86
   NADH + H+ + (2E)-Hexadecenoyl-[acp] => NAD + hexadecanoyl-acp  (cytosol)